One subsystem of Gut microbiome atlas model msp_1227c, a genome-scale metabolic model of Libanicoccus massiliensis (metagenomic species pangenome msp_1227c): 17 reactions.
The model file names no subsystems; reactions are grouped by the subsystem or pathway that their identifiers have in BiGG, VMH, KEGG or MetaCyc, so a group may be only a fragment of its pathway.

1. (R)-Mevalonate:NAD+ oxidoreductase (CoA-acetylating), EC 1.1.1.88
   2 NAD + CoA + Mevalonic acid <-> 2 NADH + 2 H+ + HMG-CoA  (cytosol)

2. ATP:(R)-mevalonate 5-phosphotransferase, EC 2.7.1.36
   ATP + Mevalonic acid -> ADP + 5-phosphomevalonate  (cytosol)

3. ATP:(R)-5-phosphomevalonate phosphotransferase, EC 2.7.4.2
   ATP + 5-phosphomevalonate <-> ADP + 5-diphosphomevalonate  (cytosol)

4. ATP:(R)-5-diphosphomevalonate carboxy-lyase (dehydrating), EC 4.1.1.33
   ATP + 5-diphosphomevalonate -> ADP + Phosphate + CO2 + Isopentenyldiphosphate  (cytosol)

5. Isopentenyl-diphosphate delta3-delta2-isomerase, EC 5.3.3.2
   Isopentenyldiphosphate <-> DMAPP  (cytosol)

6. Dimethylallyl-diphosphate:isopentenyl-diphosphate, EC 2.5.1.1, 2.5.1.10, 2.5.1.29
   Isopentenyldiphosphate + DMAPP -> PPi + Geranyldiphosphate  (cytosol)

7. Geranyl-diphosphate:isopentenyl-diphosphate geranyltrans-transferase, EC 2.5.1.1, 2.5.1.10, 2.5.1.29
   Isopentenyldiphosphate + Geranyldiphosphate -> PPi + Farnesyldiphosphate  (cytosol)

8. trans,trans-Farnesyl-diphosphate:isopentenyl-diphosphate, EC 2.5.1.29
   Isopentenyldiphosphate + Farnesyldiphosphate -> PPi + Geranylgeranyl diphosphate  (cytosol)

9. decaprenyl synthase, EC 2.5.1.91
   7 Isopentenyldiphosphate + Farnesyldiphosphate -> 7 PPi + all trans Decaprenyl diphosphate  (cytosol)

10. di-trans,poly-cis-Decaprenyl-diphosphate:isopentenyl-diphosphate, EC 2.5.1.31
   7 Isopentenyldiphosphate + trans,trans,cis-Geranylgeranyl diphosphate -> 7 PPi + Bactoprenyl diphosphate  (cytosol)

11. CTP: 2-C-Methyl-D-erythritol 4-phosphate cytidylyltransferase, EC 2.7.7.60
   CTP + 2-C-methyl-D-erythritol4-phosphate <-> PPi + 4--cytidine5-diphospho-2-C-methyl-D-erythritol  (cytosol)

12. ATP: 4-(Cytidine 5'-diphospho)-2-C-methyl-D-erythritol, EC 2.7.1.148
   ATP + 4--cytidine5-diphospho-2-C-methyl-D-erythritol <-> ADP + 2-phospho-4--cytidine5-diphospho-2-C-methyl-D-erythritol  (cytosol)

13. 2-Phospho-4-(cytidine 5'-diphospho)-2-C-methyl-D-erythritol, EC 4.6.1.12
   CMP + 2-C-methyl-D-erythritol2-4-cyclodiphosphate -> 2-phospho-4--cytidine5-diphospho-2-C-methyl-D-erythritol  (cytosol)

14. 1-Deoxy-D-xylulose-5-phosphate isomeroreductase, EC 1.1.1.267
   NADP + 2-C-methyl-D-erythritol4-phosphate <-> NADPH + H+ + 1-deoxy-D-xylulose5-phosphate  (cytosol)

15. (E)-4-hydroxy-3-methylbut-2-en-1-yl-diphosphate:oxidized ferredoxinoxidoreductase (hydrating), EC 1.17.7.1
   2-C-methyl-D-erythritol2-4-cyclodiphosphate + 2 Reducedferredoxin <-> H2O + 1-Hydroxy-2-methyl-2-butenyl 4-diphosphate + 2 Oxidizedferredoxin  (cytosol)

16. isopentenyl-diphosphate:NAD(P)+ oxidoreductase, EC 1.17.1.2
   NADPH + H+ + 1-Hydroxy-2-methyl-2-butenyl 4-diphosphate -> H2O + NADP + Isopentenyldiphosphate  (cytosol)

17. 1-hydroxy-2-methyl-2-(E)-butenyl 4-diphosphate reductase (dmpp), EC 1.17.1.2
   NADH + H+ + 1-Hydroxy-2-methyl-2-butenyl 4-diphosphate -> H2O + NAD + DMAPP  (cytosol)

Subsystem: Terpenoid backbone biosynthesis